A KEGG organism pathway
Organism: Ruminiclostridium herbifermentans (Prokaryotes > Bacteria > Clostridia > Ruminiclostridium)
Projected from a reference pathway through KEGG orthologs, so not all of it need apply to this organism.

## Reaction sequence 1 (genes listed for only part of it)
1. D-Glucose 1-phosphate => UDP-glucose. UTP + D-Glucose 1-phosphate <=> Diphosphate + UDP-glucose (R00289, EC 2.7.7.9). Catalysed by UTP--glucose-1-phosphate uridylyltransferase: galU (EHE19_018635).
2. UDP-glucose => Amylose. Reaction R00292. No gene is listed for this step.
3. From the substrate of step 1: D-Glucose 1-phosphate => ADP-glucose. ATP + D-Glucose 1-phosphate <=> Diphosphate + ADP-glucose (R00948, EC 2.7.7.27). Catalysed by glucose-1-phosphate adenylyltransferase: EHE19_008890, glgD (EHE19_018595), EHE19_018600.
4. ADP-glucose => Amylose. ADP-glucose + Amylose <=> ADP + Amylose (R02421, EC 2.4.1.21). Catalysed by starch synthase: glgA (EHE19_007545), EHE19_011195.
5. Amylose <=> Starch (R02110, EC 2.4.1.18). Catalysed by 1,4-alpha-glucan branching enzyme: EHE19_014400.

## Reaction sequence 2
1. Starch => D-Glucose 1-phosphate. Starch + Orthophosphate <=> Amylose + D-Glucose 1-phosphate (R02111, EC 2.4.1.1). Catalysed by glycogen phosphorylase: glgP (EHE19_013635).
2. D-Glucose 1-phosphate <=> D-Glucose 6-phosphate (R08639, EC 5.4.2.2). Catalysed by phosphoglucomutase: EHE19_007055.

## Further reactions
- D-Glucose => D-Glucose 6-phosphate. ATP + D-Glucose <=> ADP + D-Glucose 6-phosphate (R00299, EC 2.7.1.1). Catalysed by hexokinase: EHE19_002330.
- D-Glucose 6-phosphate <=> D-Fructose 6-phosphate (R00771, EC 5.3.1.9). Catalysed by glucose-6-phosphate isomerase: EHE19_007425.
- Cellobiose => D-Glucose. Cellobiose + H2O <=> 2 D-Glucose (R00306, EC 3.2.1.21). Catalysed by beta-glucosidase: EHE19_001320, EHE19_004345, EHE19_008650, EHE19_018650.
- Cellobiose => D-Glucose 1-phosphate + D-Glucose. Cellobiose + Orthophosphate <=> D-Glucose 1-phosphate + D-Glucose (R00952, EC 2.4.1.20). Catalysed by cellobiose phosphorylase: EHE19_008005.
- Cellulose => Cellodextrin. Cellulose + H2O <=> Cellulose + Cellodextrin (R11307, EC 3.2.1.4). Catalysed by endoglucanase: EHE19_001735, EHE19_001740, EHE19_001750, EHE19_001755, EHE19_001760, EHE19_001775, EHE19_001780, EHE19_001790, EHE19_004220, EHE19_005450, EHE19_006815, EHE19_006820, EHE19_006825, EHE19_011055, EHE19_012855, EHE19_013805, EHE19_014380, EHE19_014390, EHE19_014395, EHE19_014410, EHE19_014720.
- Cellodextrin => Cellobiose + D-Glucose. Cellodextrin + (n-2) H2O <=> (n-2) D-Glucose + Cellobiose (R02887, EC 3.2.1.21). Catalysed by beta-glucosidase: EHE19_001320, EHE19_004345, EHE19_008650, EHE19_018650.
- Cellodextrin <=> Cellobiose (R11308, EC 3.2.1.4). Catalysed by endoglucanase: EHE19_001735, EHE19_001740, EHE19_001750, EHE19_001755, EHE19_001760, EHE19_001775, EHE19_001780, EHE19_001790, EHE19_004220, EHE19_005450, EHE19_006815, EHE19_006820, EHE19_006825, EHE19_011055, EHE19_012855, EHE19_013805, EHE19_014380, EHE19_014390, EHE19_014395, EHE19_014410, EHE19_014720.
- Starch => D-Glucose. Starch + H2O <=> D-Glucose + Starch (R01790, EC 3.2.1.3). Catalysed by glucoamylase: EHE19_003225.
- Dextrin => D-Glucose. Dextrin + H2O <=> D-Glucose + Dextrin (R01791, EC 3.2.1.3). Catalysed by glucoamylase: EHE19_003225.
- D-Fructose => D-Fructose 6-phosphate. ATP + D-Fructose <=> ADP + D-Fructose 6-phosphate (R00760, EC 2.7.1.1). Catalysed by hexokinase: EHE19_002330.
- beta-D-Glucoside => D-Glucose. beta-D-Glucoside + H2O <=> D-Glucose + ROH (R03527, EC 3.2.1.21). Catalysed by beta-glucosidase: EHE19_001320, EHE19_004345, EHE19_008650, EHE19_018650.

This pathway is Starch and sucrose metabolism - Ruminiclostridium herbifermentans.
KEGG pathway rher00500
Class: Metabolism > Carbohydrate metabolism

## Modules complete in this genome
- Glycogen biosynthesis, glucose-1P => glycogen/starch (M00854)
